Lipopolysaccharide biosynthesis in Pseudotabrizicola alkalilacus

Class: Bacterial outer membrane biogenesis. Proteins placed by automatic annotation (unreviewed entries).

Member: 3-deoxy-8-phosphooctulonate synthase (EC 2.5.1.55). Genes: kdsA (D1012_00975, A0A411Z6P5)
  D-arabinose 5-phosphate + phosphoenolpyruvate + H2O = 3-deoxy-alpha-D-manno-2-octulosonate-8-phosphate + phosphate [RHEA:14053]
